Organism: Aliidongia dinghuensis. Proteins placed by automatic annotation (unreviewed entries).

Member: anhydro-N-acetylmuramic acid kinase (EC 2.7.1.170). Genes: anmK (GCM10011611_42710, A0A8J3E521)
  1,6-anhydro-N-acetyl-beta-muramate + ATP + H2O = N-acetyl-D-muramate 6-phosphate + ADP + H(+) [RHEA:24952]

Pathway: 1,6-anhydro-N-acetylmuramate degradation (amino-sugar metabolism) in Aliidongia dinghuensis.
